MapMan bin: RNA processing > organelle machineries > RNA splicing > plastidial RNA splicing > group-II intron splicing
Species: Chondrus crispus
Database: MapMan bin assignment (Mercator4 X4, Ensembl Plants 39)
Identifier: 16.10.1.1.1
Parent bin: RNA processing > organelle machineries > RNA splicing > plastidial RNA splicing
Child terms with annotated genes: RNA processing > organelle machineries > RNA splicing > plastidial RNA splicing > group-II intron splicing > ISE2 RNA helicase (1)

RNA processing > organelle machineries > RNA splicing > plastidial RNA splicing > group-II intron splicing > ISE2 RNA helicase (1):
CHC_T00005385001
